Autophagy - animal - Microcaecilia unicolor
KEGG pathway muo04140
Organism: Microcaecilia unicolor (Eukaryotes > Animals > Amphibians > Gymnophiona)
The steps and any description are KEGG's general ones. This genome's genes are matched to them by orthology.
Class: Cellular Processes > Transport and catabolism

Autophagy (or macroautophagy) is a cellular catabolic pathway involving in protein degradation, organelle turnover, and non-selective breakdown of cytoplasmic components, which is evolutionarily conserved among eukaryotes and exquisitely regulated. This progress initiates with production of the autophagosome, a double-membrane intracellular structure of reticular origin that engulfs cytoplasmic contents and ultimately fuses with lysosomes for cargo degradation. Autophagy is regulated in response to extra- or intracellular stress and signals such as starvation, growth factor deprivation and ER stress. Constitutive level of autophagy plays an important role in cellular homeostasis and maintains quality control of essential cellular components.

Interactions and regulation (reference wiring, genes placed by orthology)
The complex of IGF1R + INS activates IRS1/IRS2/115458282 [IRS1].
The complex of IGF1R + INS indirectly activates HRAS group (HRAS, KRAS, NRAS, RRAS, RRAS2, 115466597 [KRAS], 115474038 [MRAS], 115474773 [MRAS]).
IRS1/IRS2/115458282 [IRS1] activates PIK3CA group (PIK3CA, PIK3CB, PIK3CD, PIK3R1, PIK3R3, PIK3R2, 115458021 [PIK3CA_B_D]).
PIK3CA group activates Phosphatidylinositol-3,4,5-trisphosphate by phosphorylation.
Phosphatidylinositol-3,4,5-trisphosphate activates PDPK1.
PDPK1 activates AKT3/AKT1/AKT2 by phosphorylation.
AKT3/AKT1/AKT2 inhibits the complex of TSC2 + TSC1 by phosphorylation.
The complex of TSC2 + TSC1 inhibits RHEB.
RHEB activates the complex of RPTOR + DEPTOR/115476285 [DEPTOR] + MTOR + AKT1S1 + MLST8.
The complex of RPTOR + DEPTOR/115476285 [DEPTOR] + MTOR + AKT1S1 + MLST8 activates IGBP1 and RPS6KB2/RPS6KB1.
The complex of RPTOR + DEPTOR/115476285 [DEPTOR] + MTOR + AKT1S1 + MLST8 inhibits ULK1/ULK2 and ATG13 by phosphorylation.
RPS6KB2/RPS6KB1 indirectly inhibits IRS1/IRS2/115458282 [IRS1].
IGBP1 activates PPP2CB/PPP2CA.
PPP2CB/PPP2CA inhibits ULK1/ULK2 by dephosphorylation.
ULK1/ULK2 activates ATG2B/ATG2A, RB1CC1, ATG13, BECN1, AMBRA1 and SMCR8 by phosphorylation.
ULK1/ULK2 activates ATG14.
ULK1/ULK2 binds ATG101.
ATG13 activates ATG9B/ATG9A, ATG14 and VMP1.
ATG13 binds RB1CC1 and ATG101.
RB1CC1 activates ATG16L1/ATG16L2.
VMP1 activates BECN1.
BECN1 activates NRBF2 and PIK3C3.
NRBF2 activates PIK3C3.
PIK3C3 activates 1-Phosphatidyl-D-myo-inositol by phosphorylation.
ATG14 activates NRBF2.
ATG14 binds BECN1.
ATG2B/ATG2A binds WIPI1 group (WIPI1, WIPI2, WDR45, WDR45B).
WIPI1 group activates ATG16L1/ATG16L2.
AMBRA1 activates BECN1 by phosphorylation.
AMBRA1 activates TRAF6.
TRAF6 activates ULK1/ULK2 by ubiquitination.
HRAS group indirectly activates PDPK1.
HRAS group activates RAF1.
RAF1 activates MAP2K1/MAP2K2 by phosphorylation.
MAP2K1/MAP2K2 activates MAPK3/MAPK1 by phosphorylation.
MAPK3/MAPK1 activates the complex of TSC2 + TSC1 by phosphorylation.
PTEN inhibits Phosphatidylinositol-3,4,5-trisphosphate by dephosphorylation.
DEPTOR/115476285 [DEPTOR] inhibits MTOR.
The complex of TBK1 + TANK activates SMCR8 by phosphorylation.
The complex of C9orf72 + WDR41/115461883 [WDR41] + SMCR8 activates RAB8A/RAB39B/115480158 [RAB39B].
RAB8A/RAB39B/115480158 [RAB39B] binds GDP.
C9orf72 binds ULK1/ULK2, ATG13 and RB1CC1.
RAB8A/RAB39B/115480158 [RAB39B] binds GTP.
RAB8A/RAB39B/115480158 [RAB39B] activates SQSTM1/115458800 [SQSTM1].
HIF1A indirectly activates DDIT4 and BNIP3/115458945 [BNIP3]/115462541 [BNIP3].
BNIP3/115458945 [BNIP3]/115462541 [BNIP3] inhibits RHEB and the complex of BCL2 + BCL2L1/115459534 [BCL2L1].
The complex of BCL2 + BCL2L1/115459534 [BCL2L1] inhibits BECN1.
DDIT4 activates the complex of TSC2 + TSC1.
PRKCD activates MAPK10/MAPK8/MAPK9.
MAPK10/MAPK8/MAPK9 inhibits the complex of BCL2 + BCL2L1/115459534 [BCL2L1] by phosphorylation.
The complex of RRAGA + RRAGD/RRAGC/115458761 [RRAGC_D] activates the complex of RPTOR + DEPTOR/115476285 [DEPTOR] + MTOR + AKT1S1 + MLST8.
MLST8 binds MTOR.
STK11 activates PRKAA1/PRKAA2 by phosphorylation.
PRKAA1/PRKAA2 activates the complex of TSC2 + TSC1 by phosphorylation.
PRKAA1/PRKAA2 inhibits RPTOR by phosphorylation.
RPTOR binds MTOR.
CAMKK2 activates PRKAA1/PRKAA2 by phosphorylation.
MAP3K7 activates PRKAA1/PRKAA2 by phosphorylation.
PRKACB/115466106 [PKA] inhibits PRKAA1/PRKAA2, ULK1/ULK2, ATG13 and GABARAPL1 group (GABARAPL1, GABARAP, GABARAPL2, MAP1LC3C, MAP1LC3B, MAP1LC3A, 115458892 [GABARAP], 115480577 [MAP1LC]) by phosphorylation.
PRKACB/115466106 [PKA] activates AKT1S1 by phosphorylation.
AKT1S1 inhibits MTOR and RPTOR.
ITPR1 inhibits BECN1.
TP53INP2 activates VMP1 and GABARAPL1 group.
STX17 activates ATG14.
SUPT20H activates ATG9B/ATG9A.
SH3GLB1 activates UVRAG and ATG9B/ATG9A.
UVRAG indirectly inhibits ATG14.
UVRAG activates RUBCN and BECN1.
RUBCN indirectly inhibits PIK3C3.
ERN1/ERN2 indirectly activates MAPK10/MAPK8/MAPK9.
EIF2AK3 phosphorylates EIF2S1.
EIF2AK4 phosphorylates EIF2S1.
DAPK2 group (DAPK2, DAPK1, DAPK3, 115457528 [DAPK], 115479275 [DAPK]) activates BECN1 by phosphorylation.
BAD inhibits the complex of BCL2 + BCL2L1/115459534 [BCL2L1].
HMGB1 activates BECN1.
PIK3R4 activates PIK3C3.
MTMR3/MTMR4 inhibits 1-Phosphatidyl-1D-myo-inositol 3-phosphate by dephosphorylation.
1-Phosphatidyl-1D-myo-inositol 3-phosphate activates WIPI1 group and ZFYVE1/115479531 [ZFYVE1].
MTMR14 inhibits 1-Phosphatidyl-1D-myo-inositol 3-phosphate by dephosphorylation.
ATG7 activates ATG12 and GABARAPL1 group.
ATG12 binds ATG5.
ATG10 activates ATG12.
ATG16L1/ATG16L2 binds the complex of ATG5 + ATG12.
RAB33B activates ATG16L1/ATG16L2.
The complex of ATG12 + ATG5 + ATG16L1/ATG16L2 activates ATG3.
The complex of ATG12 + ATG5 + ATG16L1/ATG16L2 indirectly activates GABARAPL1 group.
ATG3 activates GABARAPL1 group.
PRKCQ indirectly activates GABARAPL1 group.
ATG4D group (ATG4D, ATG4C, ATG4A, ATG4B) activates GABARAPL1 group.
CFLAR inhibits ATG3.
Phosphatidylethanolamine binds GABARAPL1 group.
GABARAPL1 group binds SQSTM1 group (SQSTM1, NBR1, OPTN, CALCOCO2, TAX1BP1, WDFY3, 115458800 [SQSTM1], 115481349 [NBR1]).
SQSTM1 group binds UBA52 group (UBA52, UBC, 115462898 [RP-S27Ae], 115465750 [RP-S27Ae], 115482554 [UBB_C], 115482555 [UBB_C]).
STX17 binds SNAP29.
SNAP29 binds VAMP8.
115468083 [YKT6]/115469273 [YKT6] binds SNAP29.
SNAP29 binds STX7.
GABARAPL1 group binds EPG5, PLEKHM1, VPS11 group (VPS11, VPS16, VPS18, VPS33A, VPS39, VPS41), BIRC6 and GORASP1/GORASP2.
EPG5 binds RAB7A/RAB7B/115463524 [RAB7A].
GORASP1/GORASP2 binds LAMP1/LAMP2.
VPS11 group binds RAB7A/RAB7B/115463524 [RAB7A].
PLEKHM1 binds RAB7A/RAB7B/115463524 [RAB7A].

Genes
PIK3C3 (115462842): phosphatidylinositol 3-kinase catalytic subunit type 3 [K00914; EC 2.7.1.137]
115458021: phosphatidylinositol 4,5-bisphosphate 3-kinase catalytic subunit alpha isoform-like isoform X1 [K00922; EC 2.7.1.153]
PIK3CA (115478448): LOW QUALITY PROTEIN: phosphatidylinositol 4,5-bisphosphate 3-kinase catalytic subunit alpha isoform [K00922; EC 2.7.1.153]
PIK3CB (115479338): phosphatidylinositol 4,5-bisphosphate 3-kinase catalytic subunit beta isoform isoform X1 [K00922; EC 2.7.1.153]
PIK3CD (115482588): phosphatidylinositol 4,5-bisphosphate 3-kinase catalytic subunit delta isoform [K00922; EC 2.7.1.153]
PTEN (115470135): phosphatidylinositol 3,4,5-trisphosphate 3-phosphatase and dual-specificity protein phosphatase PTEN [K01110; EC 3.1.3.16, 3.1.3.48, 3.1.3.67]
CTSB (115467054): cathepsin B isoform X1 [K01363; EC 3.4.22.1]
CTSL (115463299): cathepsin L1 [K01365; EC 3.4.22.15]
115480524: cathepsin L1-like [K01365; EC 3.4.22.15]
115482526: cathepsin L1-like [K01365; EC 3.4.22.15]
115466622: cathepsin D-like [K01379; EC 3.4.23.5]
CTSD (115469005): cathepsin D [K01379; EC 3.4.23.5]
BAD (115479972): Bcl-2-antagonist of cell death [K02158]
BCL2 (115472967): apoptosis regulator Bcl-2 [K02161]
PIK3R1 (115463034): phosphoinositide-3-kinase regulatory subunit alpha/beta/delta [K02649]
PIK3R3 (115471738): phosphoinositide-3-kinase regulatory subunit alpha/beta/delta [K02649]
PIK3R2 (115480521): phosphoinositide-3-kinase regulatory subunit alpha/beta/delta [K02649]
HRAS (115469027): GTPase HRas [K02833]
UBA52 (115479825): ubiquitin-60S ribosomal protein L40 [K02927]
115462898: ubiquitin-40S ribosomal protein S27a [K02977]
115465750: ubiquitin-40S ribosomal protein S27a-like [K02977]
TRAF6 (115468800): TNF receptor-associated factor 6 [K03175; EC 2.3.2.27]
EIF2S1 (115477226): eukaryotic translation initiation factor 2 subunit 1 [K03237]
115466106: cAMP-dependent protein kinase catalytic subunit alpha-like [K04345; EC 2.7.11.11]
PRKACB (115471878): cAMP-dependent protein kinase catalytic subunit beta isoform X1 [K04345; EC 2.7.11.11]
RAF1 (115471604): RAF proto-oncogene serine/threonine-protein kinase isoform X1 [K04366; EC 2.7.11.1]
MAP2K1 (115459940): LOW QUALITY PROTEIN: dual specificity mitogen-activated protein kinase kinase 1 [K04368; EC 2.7.12.2]
MAP2K2 (115480590): dual specificity mitogen-activated protein kinase kinase 2 [K04369; EC 2.7.12.2]
MAPK3 (115474556): mitogen-activated protein kinase 3 [K04371; EC 2.7.11.24]
MAPK1 (115479404): mitogen-activated protein kinase 1 [K04371; EC 2.7.11.24]
PPP2CB (115463748): serine/threonine-protein phosphatase 2A catalytic subunit beta isoform [K04382; EC 3.1.3.16]
PPP2CA (115475800): serine/threonine-protein phosphatase 2A catalytic subunit alpha isoform isoform X1 [K04382; EC 3.1.3.16]
MAP3K7 (115467272): mitogen-activated protein kinase kinase kinase 7 isoform X1 [K04427; EC 2.7.11.25]
MAPK10 (115461062): mitogen-activated protein kinase 10 isoform X1 [K04440; EC 2.7.11.24]
MAPK8 (115470198): mitogen-activated protein kinase 8 isoform X1 [K04440; EC 2.7.11.24]
MAPK9 (115476478): LOW QUALITY PROTEIN: mitogen-activated protein kinase 9 [K04440; EC 2.7.11.24]
AKT3 (115465732): RAC-gamma serine/threonine-protein kinase [K04456; EC 2.7.11.1]
AKT1 (115477264): RAC-alpha serine/threonine-protein kinase [K04456; EC 2.7.11.1]
AKT2 (115481065): RAC-beta serine/threonine-protein kinase [K04456; EC 2.7.11.1]
INS (115468009): insulin [K04526]
115459534: bcl-2-like protein 1 isoform X1 [K04570]
BCL2L1 (115476548): bcl-2-like protein 1 isoform X1 [K04570]
RPS6KB2 (115456512): ribosomal protein S6 kinase beta-2 [K04688; EC 2.7.11.1]
RPS6KB1 (115482651): ribosomal protein S6 kinase beta-1 [K04688; EC 2.7.11.1]
CFLAR (115473678): CASP8 and FADD-like apoptosis regulator [K04724]
ITPR1 (115472325): inositol 1,4,5-triphosphate receptor type 1 [K04958]
IGF1R (115459902): insulin-like growth factor 1 receptor [K05087; EC 2.7.10.1]
TBK1 (115479322): LOW QUALITY PROTEIN: serine/threonine-protein kinase TBK1 [K05410; EC 2.7.11.10]
PRKCD (115471962): protein kinase C delta type isoform X1 [K06068; EC 2.7.11.13]
PDPK1 (115475789): 3-phosphoinositide-dependent protein kinase 1 isoform X1 [K06276; EC 2.7.11.1]
LAMP1 (115469155): lysosomal-associated membrane protein 1/2 [K06528]
LAMP2 (115474878): lysosomal-associated membrane protein 1/2 [K06528]
IRS2 (115469177): insulin receptor substrate 2 [K07187]
PRKAA1 (115462958): 5'-AMP-activated protein kinase catalytic subunit alpha-1 [K07198; EC 2.7.11.31]
PRKAA2 (115472230): LOW QUALITY PROTEIN: 5'-AMP-activated protein kinase catalytic subunit alpha-2 [K07198; EC 2.7.11.31]
MTOR (115482677): LOW QUALITY PROTEIN: serine/threonine-protein kinase mTOR [K07203; EC 2.7.11.1]
RPTOR (115473548): regulatory associated protein of mTOR [K07204]
TSC1 (115473103): tuberous sclerosis 1 [K07206]
TSC2 (115477003): tuberous sclerosis 2 [K07207]
RHEB (115466743): Ras homolog enriched in brain [K07208]
STK11 (115480094): LOW QUALITY PROTEIN: serine/threonine-protein kinase STK11 [K07298; EC 2.7.11.1]
CAMKK2 (115479677): calcium/calmodulin-dependent protein kinase kinase 2 isoform X1 [K07359; EC 2.7.11.17]
115466597: GTPase HRas-like [K07827]
KRAS (115477562): GTPase KRas isoform X1 [K07827]
NRAS (115481569): GTPase NRas [K07828]
RRAS (115465031): ras-related protein R-Ras [K07830]
RRAS2 (115468902): ras-related protein R-Ras2 isoform X1 [K07830]
115474038: ras-related protein M-Ras isoform X1 [K07831]
115474773: ras-related protein M-Ras [K07831]
115463524: Ras-related protein Rab-7A [K07897; EC 3.6.5.2]
RAB7A (115471578): ras-related protein Rab-7a [K07897; EC 3.6.5.2]
RAB7B (115482109): ras-related protein Rab-7b [K07898]
RAB8A (115480587): Ras-related protein Rab-8A [K07901]
RAB33B (115461696): Ras-related protein Rab-33B [K07920]
RAB39B (115474093): Ras-related protein Rab-39B [K07925]
115480158: Ras-related protein Rab-39B [K07925]
MLST8 (115476114): target of rapamycin complex subunit LST8 [K08266]
HIF1A (115477341): hypoxia-inducible factor 1-alpha [K08268]
ULK2 (115482362): serine/threonine-protein kinase ULK2 isoform X1 [K08269; EC 2.7.11.1]
DDIT4 (115471202): DNA-damage-inducible transcript 4 [K08270]
ATG13 (115468833): LOW QUALITY PROTEIN: autophagy-related protein 13 [K08331]
PIK3R4 (115472186): phosphoinositide 3-kinase regulatory subunit 4 [K08333; EC 2.7.11.1]
BECN1 (115481969): beclin-1 [K08334]
ATG12 (115466487): ubiquitin-like protein ATG12 [K08336]
ATG7 (115471865): ubiquitin-like modifier-activating enzyme ATG7 isoform X1 [K08337]
ATG5 (115467305): autophagy protein 5 isoform X1 [K08339]
GABARAPL1 (115457775): gamma-aminobutyric acid receptor-associated protein-like 1 [K08341]
GABARAP (115458372): gamma-aminobutyric acid receptor-associated protein [K08341]
115458892: gamma-aminobutyric acid receptor-associated protein-like 2 [K08341]
GABARAPL2 (115471012): gamma-aminobutyric acid receptor-associated protein-like 2 [K08341]
ATG4D (115466060): cysteine protease ATG4D [K08342; EC 3.4.22.-]
ATG4C (115472435): LOW QUALITY PROTEIN: cysteine protease ATG4C [K08342; EC 3.4.22.-]
ATG4A (115474625): cysteine protease ATG4A [K08342; EC 3.4.22.-]
ATG4B (115478492): cysteine protease ATG4B isoform X1 [K08342; EC 3.4.22.-]
ATG3 (115469506): ubiquitin-like-conjugating enzyme ATG3 [K08343]
STX7 (115465812): syntaxin-7 [K08488]
STX17 (115471425): syntaxin-17 [K08491]
SNAP29 (115480202): synaptosomal-associated protein 29 [K08509]
VAMP8 (115469239): vesicle-associated membrane protein 8 [K08512]
115468083: synaptobrevin homolog YKT6 [K08516]
115469273: synaptobrevin homolog YKT6 [K08516]
UBC (115481113): polyubiquitin-C [K08770]
115482554: polyubiquitin-C-like [K08770]
115482555: polyubiquitin-C [K08770]
115457528: death-associated protein kinase 2-like isoform X1 [K08803; EC 2.7.11.1]
DAPK2 (115458296): death-associated protein kinase 2 isoform X1 [K08803; EC 2.7.11.1]
DAPK1 (115463298): LOW QUALITY PROTEIN: death-associated protein kinase 1 [K08803; EC 2.7.11.1]
115479275: death-associated protein kinase 1-like [K08803; EC 2.7.11.1]
DAPK3 (115480592): death-associated protein kinase 3 [K08803; EC 2.7.11.1]
ERN1 (115473455): serine/threonine-protein kinase/endoribonuclease IRE1 [K08852; EC 2.7.11.1, 3.1.26.-]
ERN2 (115475539): serine/threonine-protein kinase/endoribonuclease IRE2 isoform X1 [K08852; EC 2.7.11.1, 3.1.26.-]
EIF2AK3 (115461322): eukaryotic translation initiation factor 2-alpha kinase 3 isoform X1 [K08860; EC 2.7.11.1]
MAP1LC3C (115464850): microtubule-associated proteins 1A/1B light chain 3C [K10435]
MAP1LC3B (115470930): microtubule-associated proteins 1A/1B light chain 3B [K10435]
MAP1LC3A (115475705): microtubule-associated proteins 1A/1B light chain 3A [K10435]
115480577: microtubule-associated proteins 1A/1B light chain 3C-like [K10435]
BIRC6 (115465785): LOW QUALITY PROTEIN: baculoviral IAP repeat-containing protein 6 [K10586; EC 2.3.2.23]
HMGB1 (115468559): LOW QUALITY PROTEIN: high mobility group protein B1 [K10802]
SH3GLB1 (115471765): endophilin-B1 isoform X1 [K11248]
TANK (115473881): TRAF family member-associated NF-kappa-B activator [K12650]
115458800: sequestosome-1-like isoform X1 [K14381]
SQSTM1 (115476938): sequestosome-1 isoform X1 [K14381]
115458945: BCL2/adenovirus E1B 19 kDa protein-interacting protein 3-like [K15464]
115462541: BCL2/adenovirus E1B 19 kDa protein-interacting protein 3-like [K15464]
BNIP3 (115470079): BCL2/adenovirus E1B 19 kDa protein-interacting protein 3 [K15464]
115458282: insulin receptor substrate 1 [K16172]
IRS1 (115479023): insulin receptor substrate 1 [K16172]
AKT1S1 (115466625): proline-rich AKT1 substrate 1 [K16184]
RRAGA (115474300): Ras-related GTP-binding protein A/B [K16185]
115458761: Ras-related GTP-binding protein C/D [K16186]
RRAGD (115467275): Ras-related GTP-binding protein C/D [K16186]
RRAGC (115480392): Ras-related GTP-binding protein C/D [K16186]
EIF2AK4 (115477065): eIF-2-alpha kinase GCN2 [K16196; EC 2.7.11.1]
RB1CC1 (115477462): RB1-inducible coiled-coil protein 1 isoform X1 [K17589]
ZFYVE1 (115477463): zinc finger FYVE domain-containing protein 1 [K17603]
115479531: zinc finger FYVE domain-containing protein 1-like isoform X1 [K17603]
IGBP1 (115474376): immunoglobulin-binding protein 1 [K17606]
ATG10 (115463116): ubiquitin-like-conjugating enzyme ATG10 isoform X1 [K17888]
ATG14 (115477733): beclin 1-associated autophagy-related key regulator [K17889]
ATG16L1 (115479329): LOW QUALITY PROTEIN: autophagy-related protein 16-1 [K17890]
ATG2B (115477474): autophagy-related protein 2 homolog B isoform X1 [K17906]
ATG2A (115479665): autophagy-related protein 2 homolog A isoform X1 [K17906]
ATG9B (115465200): autophagy-related protein 9B [K17907]
ATG9A (115474525): autophagy-related protein 9A isoform X1 [K17907]
WIPI1 (115473484): WD repeat domain phosphoinositide-interacting protein 1 isoform X1 [K17908]
WIPI2 (115475830): WD repeat domain phosphoinositide-interacting protein 2 isoform X1 [K17908]
AMBRA1 (115468831): activating molecule in BECN1-regulated autophagy protein 1 isoform X1 [K17985]
115481349: LOW QUALITY PROTEIN: next to BRCA1 gene 1 protein-like [K17987]
NBR1 (115481352): next to BRCA1 gene 1 protein-like isoform X1 [K17987]
PRKCQ (115478601): protein kinase C theta type isoform X1 [K18052; EC 2.7.11.13]
MTMR3 (115479570): myotubularin-related protein 3 isoform X1 [K18082; EC 3.1.3.48, 3.1.3.64, 3.1.3.95]
MTMR4 (115482351): myotubularin-related protein 4 isoform X1 [K18082; EC 3.1.3.48, 3.1.3.64, 3.1.3.95]
MTMR14 (115471874): myotubularin-related protein 14 isoform X1 [K18086; EC 3.1.3.64, 3.1.3.95]
RUBCN (115478589): run domain Beclin-1 interacting and cysteine-rich containing protein [K19330]
ATG101 (115465953): autophagy-related protein 101 [K19730]
OPTN (115478430): optineurin [K19946]
VPS11 (115481869): vacuolar protein sorting-associated protein 11 [K20179]
VPS16 (115473755): vacuolar protein sorting-associated protein 16 [K20180]
VPS18 (115477538): vacuolar protein sorting-associated protein 18 [K20181]
VPS33A (115480148): vacuolar protein sorting-associated protein 33A [K20182]
VPS39 (115478203): Vam6/Vps39-like protein vacuolar protein sorting-associated protein 39 [K20183]
VPS41 (115470635): vacuolar protein sorting-associated protein 41 [K20184]
115476285: DEP domain-containing mTOR-interacting protein [K20402]
DEPTOR (115480082): DEP domain-containing mTOR-interacting protein [K20402]
ATG16L2 (115467827): autophagy-related protein 16-2 [K20868]
SUPT20H (115468585): transcription factor SPT20 homolog [K21245]
NRBF2 (115470168): nuclear receptor-binding factor 2 [K21246]
TP53INP2 (115476376): tumor protein p53-inducible nuclear protein 2 [K21247]
VMP1 (115456908): vacuole membrane protein 1 [K21248]
UVRAG (115468388): UV radiation resistance-associated gene protein [K21249]
TAX1BP1 (115469671): LOW QUALITY PROTEIN: tax1-binding protein 1 [K21347]
CALCOCO2 (115482031): calcium-binding and coiled-coil domain-containing protein 2 isoform X1 [K21348]
ULK1 (115479510): serine/threonine-protein kinase ULK1 [K21357; EC 2.7.11.1]
WDFY3 (115461059): WD repeat and FYVE domain-containing protein 3 [K22262]
WDR45 (115463588): WD repeat-containing protein 45 [K22991]
WDR45B (115473235): WD repeat-containing protein 45 [K22991]
PLEKHM1 (115481495): pleckstrin homology domain-containing family M member 1 [K23282]
C9orf72 (115463552): guanine nucleotide exchange protein C9orf72 [K23609]
115461883: WD repeat-containing protein 41 [K23610]
WDR41 (115462277): WD repeat-containing protein 41 [K23610]
SMCR8 (115476383): guanine nucleotide exchange protein SMCR8 [K23611]
EPG5 (115462847): ectopic P granules protein 5 [K23883]
GORASP1 (115466679): Golgi reassembly-stacking protein [K26797]
GORASP2 (115473808): Golgi reassembly-stacking protein [K26797]
